Peroxisome - Methylocystis sp. MJC1
KEGG pathway memc04146
Organism: Methylocystis sp. MJC1 (Prokaryotes > Bacteria > Alphaproteobacteria > Methylocystis)
Derived from the reference map by orthology, which does not show that the pathway is active here.
Only part of this genome's gene assignments is listed here.
Class: Cellular Processes > Transport and catabolism

Genes:
OGR47_06995: NADP-dependent isocitrate dehydrogenase [K00031; EC 1.1.1.42]
OGR47_02485: aminotransferase class V-fold PLP-dependent enzyme [K00830; EC 2.6.1.44, 2.6.1.45, 2.6.1.51]
OGR47_15650: hydroxymethylglutaryl-CoA lyase [K01640; EC 4.1.3.4]
OGR47_17375: AMP-binding protein [K01897; EC 6.2.1.3]
OGR47_08325: superoxide dismutase [K04564; EC 1.15.1.1]
